Organism: Spirodela polyrhiza
Source: MapMan bin assignment (PLAZA 5.0)

Genes assigned to this bin (3):
- Spipo16G0010800
- Spipo2G0091300
- Spipo5G0011500

MapMan bin: Cytoskeleton organisation > microfilament network > actin polymerisation > formin actin filament elongation factor activities > group-II formin
Identifier: 20.2.2.6.2
Parent bin: Cytoskeleton organisation > microfilament network > actin polymerisation > formin actin filament elongation factor activities
